Gut microbiome atlas model msp_1388: Streptomycin biosynthesis
Organism: unclassified Coprococcus (metagenomic species pangenome msp_1388)
5 reactions.
The model file names no subsystems; reactions are grouped by the subsystem or pathway that their identifiers have in BiGG, VMH, KEGG or MetaCyc, so a group may be only a fragment of its pathway.

- H2O + Inositol 3-phosphate => Phosphate + H+ + L-Inositol in the cytosol. 1D-myo-Inositol 3-phosphate phosphahydrolase (EC 3.1.3.25), no gene assigned.
- Glucose-1-phosphate + TTP <=> PPi + dTDPglucose in the cytosol. dTTP:alpha-D-glucose-1-phosphate thymidylyltransferase (EC 2.7.7.24, 2.7.7.33), no gene assigned.
- dTDPglucose => H2O + dTDP-4-oxo-6-deoxy-D-glucose in the cytosol. dTDPglucose 4,6-hydro-lyase (EC 4.2.1.46), no gene assigned.
- dTDP-4-oxo-6-deoxy-D-glucose <=> dTDP-4-oxo-L-rhamnose in the cytosol. dTDP-4-dehydro-6-deoxy-D-glucose 3,5-epimerase (EC 5.1.3.13), no gene assigned.
- NADPH + H+ + dTDP-4-oxo-L-rhamnose => NADP + dTDP-rhamnose in the cytosol. dTDP-6-deoxy-L-mannose:NADP+ 4-oxidoreductase (EC 1.1.1.133), no gene assigned.